A KEGG organism pathway
Organism: Maribacter cobaltidurans (Prokaryotes > Bacteria > Bacteroidota > Maribacter)
The steps and any description are KEGG's general ones. This genome's genes are matched to them by orthology.

[Reaction sequence 1 (genes listed for only part of it)]
1) GTP => Formamidopyrimidine nucleoside triphosphate. GTP + H2O <=> Formamidopyrimidine nucleoside triphosphate (R00428, EC 3.5.4.16). Catalysed by GTP cyclohydrolase IA: folE (CJ263_19770), CJ263_02835.
2) Formamidopyrimidine nucleoside triphosphate => 2,5-Diaminopyrimidine nucleoside triphosphate. Formamidopyrimidine nucleoside triphosphate + H2O <=> 2,5-Diaminopyrimidine nucleoside triphosphate + Formate (R05046, EC 3.5.4.16). Catalysed by GTP cyclohydrolase IA: folE, CJ263_02835.
3) 2,5-Diaminopyrimidine nucleoside triphosphate <=> 2,5-Diamino-6-(5'-triphosphoryl-3',4'-trihydroxy-2'-oxopentyl)-amino-4-oxopyrimidine (R05048, EC 3.5.4.16). Catalysed by GTP cyclohydrolase IA: folE, CJ263_02835.
4) 2,5-Diamino-6-(5'-triphosphoryl-3',4'-trihydroxy-2'-oxopentyl)-amino-4-oxopyrimidine => 7,8-Dihydroneopterin 3'-triphosphate. 7,8-Dihydroneopterin 3'-triphosphate + H2O <=> 2,5-Diamino-6-(5'-triphosphoryl-3',4'-trihydroxy-2'-oxopentyl)-amino-4-oxopyrimidine (R04639, EC 3.5.4.16). Catalysed by GTP cyclohydrolase IA: folE, CJ263_02835.
5) 7,8-Dihydroneopterin 3'-triphosphate => Dihydroneopterin phosphate. Reaction R04638. No gene is listed for this step.
6) Dihydroneopterin phosphate => 7,8-Dihydroneopterin. Reaction R04621. No gene is listed for this step.
- Alternative to steps 5-6: 7,8-Dihydroneopterin 3'-triphosphate => 7,8-Dihydroneopterin. 7,8-Dihydroneopterin 3'-triphosphate + 3 H2O <=> 7,8-Dihydroneopterin + 3 Orthophosphate (R04620, EC 3.1.3.1). Catalysed by alkaline phosphatase: CJ263_05690.
7) 7,8-Dihydroneopterin => 6-(Hydroxymethyl)-7,8-dihydropterin. 7,8-Dihydroneopterin <=> Glycolaldehyde + 6-(Hydroxymethyl)-7,8-dihydropterin (R03504, EC 4.1.2.25). Catalysed by 7,8-dihydroneopterin aldolase/epimerase/oxygenase: folB (CJ263_08245).
8) 6-(Hydroxymethyl)-7,8-dihydropterin => 6-Hydroxymethyl-7,8-dihydropterin diphosphate. Reaction R03503. No gene is listed for this step.
9) From the product of step 7: 6-(Hydroxymethyl)-7,8-dihydropterin => Dihydropteroate. 6-(Hydroxymethyl)-7,8-dihydropterin + 4-Aminobenzoate <=> Dihydropteroate + H2O (R03066, EC 2.5.1.15). Catalysed by dihydropteroate synthase: folP (CJ263_02745).
10) From the product of step 8: 6-Hydroxymethyl-7,8-dihydropterin diphosphate => Dihydropteroate. 6-Hydroxymethyl-7,8-dihydropterin diphosphate + 4-Aminobenzoate <=> Diphosphate + Dihydropteroate (R03067, EC 2.5.1.15). Catalysed by dihydropteroate synthase: folP.
11) Dihydropteroate => Dihydrofolate. ATP + Dihydropteroate + L-Glutamate <=> ADP + Orthophosphate + Dihydrofolate (R02237, EC 6.3.2.12, 6.3.2.17). Catalysed by dihydrofolate synthase / folylpolyglutamate synthase: CJ263_12850.
12) Dihydrofolate <=> Tetrahydrofolate. Tetrahydrofolate + NAD+ <=> Dihydrofolate + NADH + H+ (R00936, EC 1.5.1.3). Catalysed by dihydrofolate reductase: CJ263_13020. Alternatively: Tetrahydrofolate + NADP+ <=> Dihydrofolate + NADPH + H+ (R00939, EC 1.5.1.3). Catalysed by dihydrofolate reductase: CJ263_13020.

[Reaction sequence 2 (genes listed for only part of it)]
1) GTP => Formamidopyrimidine nucleoside triphosphate. Reaction R00428 (folE, CJ263_02835), as in step 1 of reaction sequence 1.
2) Formamidopyrimidine nucleoside triphosphate => 2,5-Diaminopyrimidine nucleoside triphosphate. Reaction R05046 (folE, CJ263_02835), as in step 2 of reaction sequence 1.
3) 2,5-Diaminopyrimidine nucleoside triphosphate => 2,5-Diamino-6-(5'-triphosphoryl-3',4'-trihydroxy-2'-oxopentyl)-amino-4-oxopyrimidine. Reaction R05048 (folE, CJ263_02835), as in step 3 of reaction sequence 1.
4) 2,5-Diamino-6-(5'-triphosphoryl-3',4'-trihydroxy-2'-oxopentyl)-amino-4-oxopyrimidine => 7,8-Dihydroneopterin 3'-triphosphate. Reaction R04639 (folE, CJ263_02835), as in step 4 of reaction sequence 1.
5) 7,8-Dihydroneopterin 3'-triphosphate => 6-Carboxy-5,6,7,8-tetrahydropterin. 7,8-Dihydroneopterin 3'-triphosphate + H2O <=> 6-Carboxy-5,6,7,8-tetrahydropterin + Acetaldehyde + Triphosphate (R09959, EC 4.1.2.50). Catalysed by 6-pyruvoyltetrahydropterin/6-carboxytetrahydropterin synthase: CJ263_08860, CJ263_14445.
6) 6-Carboxy-5,6,7,8-tetrahydropterin => 7-Carboxy-7-carbaguanine. 6-Carboxy-5,6,7,8-tetrahydropterin <=> 7-Carboxy-7-carbaguanine + Ammonia (R10002, EC 4.3.99.3). Catalysed by 7-carboxy-7-deazaguanine synthase: CJ263_03310.
7) 7-Carboxy-7-carbaguanine => 7-Cyano-7-carbaguanine. Reaction R09978. No gene is listed for this step.
8) 7-Cyano-7-carbaguanine => 7-Aminomethyl-7-carbaguanine. Reaction R07605. No gene is listed for this step.

[Reaction sequence 3 (genes listed for only part of it)]
1) GTP => (8S)-3',8-Cyclo-7,8-dihydroguanosine 5'-triphosphate. GTP + S-Adenosyl-L-methionine + Reduced acceptor <=> (8S)-3',8-Cyclo-7,8-dihydroguanosine 5'-triphosphate + 5'-Deoxyadenosine + L-Methionine + Acceptor (R09394, EC 4.1.99.22). Catalysed by GTP 3',8-cyclase: moaA (CJ263_00985).
2) (8S)-3',8-Cyclo-7,8-dihydroguanosine 5'-triphosphate => Precursor Z. (8S)-3',8-Cyclo-7,8-dihydroguanosine 5'-triphosphate + H2O <=> Precursor Z + Diphosphate (R11372, EC 4.6.1.17). Catalysed by cyclic pyranopterin monophosphate synthase: moaC (CJ263_00980).
3) Precursor Z => Molybdopterin. Precursor Z + 2 Thiocarboxy-[sulfur-carrier protein] <=> Molybdopterin + 2 Sulfur-carrier protein (R09395, EC 2.8.1.12). Catalysed by molybdopterin synthase catalytic subunit: CJ263_00990.
4) Molybdopterin => Adenylated molybdopterin. Reaction R09726. No gene is listed for this step.
5) Adenylated molybdopterin => Molybdoenzyme molybdenum cofactor. Adenylated molybdopterin + Molybdate <=> Molybdoenzyme molybdenum cofactor + AMP + H2O (R09735, EC 2.10.1.1). Catalysed by molybdopterin molybdotransferase: CJ263_00960.

[Further reactions]
- GTP => 2,5-Diamino-6-(5-phospho-D-ribosylamino)pyrimidin-4(3H)-one. GTP + 4 H2O <=> Formate + 2,5-Diamino-6-(5-phospho-D-ribosylamino)pyrimidin-4(3H)-one + 2 Orthophosphate (R00425, EC 3.5.4.25). Catalysed by 3,4-dihydroxy 2-butanone 4-phosphate synthase / GTP cyclohydrolase II: ribB (CJ263_00040).
- 7,8-Dihydroneopterin 3'-triphosphate => 6-Pyruvoyltetrahydropterin. 7,8-Dihydroneopterin 3'-triphosphate <=> 6-Pyruvoyltetrahydropterin + Triphosphate (R04286, EC 4.2.3.12). Catalysed by 6-pyruvoyltetrahydropterin/6-carboxytetrahydropterin synthase: CJ263_08860, CJ263_14445.
- 7,8-Dihydroneopterin => 7,8-Dihydroxanthopterin. 7,8-Dihydroneopterin + Oxygen <=> 7,8-Dihydroxanthopterin + Formate + Glycolaldehyde (R11037, EC 1.13.11.81). Catalysed by 7,8-dihydroneopterin aldolase/epimerase/oxygenase: folB.
- 7,8-Dihydroneopterin <=> 7,8-Dihydromonapterin (R11073, EC 5.1.99.8). Catalysed by 7,8-dihydroneopterin aldolase/epimerase/oxygenase: folB.
- Dihydrofolate <=> Folate. Dihydrofolate + NAD+ <=> Folate + NADH + H+ (R02235, EC 1.5.1.3). Catalysed by dihydrofolate reductase: CJ263_13020.
- Folate => Tetrahydrofolate. Tetrahydrofolate + 2 NAD+ <=> Folate + 2 NADH + 2 H+ (R00937, EC 1.5.1.3). Catalysed by dihydrofolate reductase: CJ263_13020.
- Tetrahydrofolate <=> THF-L-glutamate. ATP + Tetrahydrofolate + L-Glutamate <=> ADP + Orthophosphate + THF-L-glutamate (R00942, EC 6.3.2.17). Catalysed by dihydrofolate synthase / folylpolyglutamate synthase: CJ263_12850.
- Folate => Tetrahydrofolate. Tetrahydrofolate + 2 NADP+ <=> Folate + 2 NADPH + 2 H+ (R00940, EC 1.5.1.3). Catalysed by dihydrofolate reductase: CJ263_13020.
- Dihydrofolate <=> Folate. Dihydrofolate + NADP+ <=> Folate + NADPH + H+ (R02236, EC 1.5.1.3). Catalysed by dihydrofolate reductase: CJ263_13020.
- Tetrahydrobiopterin => 4a-Hydroxytetrahydrobiopterin. L-Phenylalanine + Tetrahydrobiopterin + Oxygen <=> L-Tyrosine + 4a-Hydroxytetrahydrobiopterin (R07211, EC 1.14.16.1). Catalysed by phenylalanine-4-hydroxylase: CJ263_12610.
- 4a-Hydroxytetrahydrobiopterin => Dihydrobiopterin. 4a-Hydroxytetrahydrobiopterin <=> Dihydrobiopterin + H2O (R04734, EC 4.2.1.96). Catalysed by 4a-hydroxytetrahydrobiopterin dehydratase: CJ263_15160.
- 7,8-Dihydrobiopterin => Tetrahydrobiopterin. Tetrahydrobiopterin + NADP+ <=> 7,8-Dihydrobiopterin + NADPH + H+ (R11765, EC 1.5.1.3). Catalysed by dihydrofolate reductase: CJ263_13020.
- Molybdoenzyme molybdenum cofactor => Guanylyl molybdenum cofactor. Molybdoenzyme molybdenum cofactor + GTP <=> Guanylyl molybdenum cofactor + Diphosphate (R11581, EC 2.7.7.77). Catalysed by molybdenum cofactor guanylyltransferase: CJ263_00975.
- Molybdoenzyme molybdenum cofactor => Cytidylyl molybdenum cofactor. Molybdoenzyme molybdenum cofactor + CTP <=> Cytidylyl molybdenum cofactor + Diphosphate (R11582, EC 2.7.7.76). Catalysed by molybdenum cofactor cytidylyltransferase: CJ263_19365.
- Chorismate => 4-Amino-4-deoxychorismate. Chorismate + L-Glutamine <=> 4-Amino-4-deoxychorismate + L-Glutamate (R01716, EC 2.6.1.85). Catalysed by para-aminobenzoate synthetase component I: CJ263_20795.
- THF-polyglutamate <=> THF-polyglutamate. ATP + THF-polyglutamate(n) + L-Glutamate <=> ADP + Orthophosphate + THF-polyglutamate(n+1) (R04241, EC 6.3.2.17). Catalysed by dihydrofolate synthase / folylpolyglutamate synthase: CJ263_12850.

The pathway described above: Folate biosynthesis - Maribacter cobaltidurans
KEGG pathway marb00790
Class: Metabolism > Metabolism of cofactors and vitamins
